CTP biosynthesis via de novo pathway in Eubacterium ruminantium

Class: Pyrimidine metabolism. Proteins placed by automatic annotation (unreviewed entries).

Sub-pathway: UDP from UMP (UMPK route)
Step 1 of 1: UMP kinase (EC 2.7.4.22). Genes: pyrH (SAMN02745110_01269, A0A1T4MLB6)
  UMP + ATP = UDP + ADP [RHEA:24400]

Sub-pathway: CTP from UDP
Step 2 of 2: CTP synthase (glutamine hydrolyzing) (EC 6.3.4.2). Genes: pyrG (SAMN02745110_01314, A0A1T4MPU3)
  UTP + L-glutamine + ATP + H2O = CTP + L-glutamate + ADP + phosphate + 2 H(+) [RHEA:26426]
  L-glutamine + H2O = L-glutamate + NH4(+) [RHEA:15889]
  UTP + NH4(+) + ATP = CTP + ADP + phosphate + 2 H(+) [RHEA:16597]
